Mansc4
Organism: Rattus norvegicus (translated from human by orthology)
Evidence: text mining, prediction, high-throughput screens or automatic expansion of pathway diagrams; not curated as such by hand
Identifier: D4ADQ5

Text-mined or predicted regulation:
- Transcription factors without a cited paper, each regulates transcription of Mansc4: Egr1, Foxa1, Gata2, Gata3, Tfap2c [PAZAR, DoRothEA confidence D]